Coenzyme A biosynthesis in Clostridium estertheticum

Class: Cofactor biosynthesis. Proteins placed by automatic annotation (unreviewed entries).

Sub-pathway: CoA from (R)-pantothenate
Step 1 of 5: pantothenate kinase (EC 2.7.1.33). Genes: coaX (A7L45_21170, A0A1J0GM12)
  (R)-pantothenate + ATP = (R)-4'-phosphopantothenate + ADP + H(+) [RHEA:16373]
Step 3 of 5: phosphopantothenoylcysteine decarboxylase (EC 4.1.1.36); phosphopantothenate--cysteine ligase (CTP) (EC 6.3.2.5). Genes: coaBC (A7L45_13285, A0A1J0GJ67)
  N-[(R)-4-phosphopantothenoyl]-L-cysteine + H(+) = (R)-4'-phosphopantetheine + CO2 [RHEA:16793]
  (R)-4'-phosphopantothenate + L-cysteine + CTP = N-[(R)-4-phosphopantothenoyl]-L-cysteine + CMP + diphosphate + H(+) [RHEA:19397]
Step 4 of 5: pantetheine-phosphate adenylyltransferase (EC 2.7.7.3). Genes: coaD (A7L45_13205, A0A1J0GJ48)
  (R)-4'-phosphopantetheine + ATP + H(+) = 3'-dephospho-CoA + diphosphate [RHEA:19801]
Step 5 of 5: dephospho-CoA kinase (EC 2.7.1.24). Genes: coaE (A7L45_15335, A0A1J0GJ44)
  3'-dephospho-CoA + ATP = ADP + CoA + H(+) [RHEA:18245]
